Spipo14G0014600 targets (part 2 of 2)
Spirodela polyrhiza, PlantRegMap

Method: promoter scan with the factor's binding motif, no further support

Genes with the motif in their promoter, continued:
Spipo1G0013900, Spipo0G0114000, Spipo1G0013600, Spipo13G0016100, Spipo5G0006900, Spipo6G0061400, Spipo8G0001000, Spipo3G0060400, Spipo7G0045100, Spipo1G0072400, Spipo16G0021100, Spipo7G0034700, Spipo10G0001600, Spipo14G0059100, Spipo6G0067100, Spipo0G0169300, Spipo26G0019800, Spipo20G0001600, Spipo10G0019100, Spipo17G0018700, Spipo23G0015600, Spipo1G0039500, Spipo11G0000900, Spipo1G0001700, Spipo8G0012400,
Spipo0G0044800, Spipo28G0023700, Spipo21G0041300, Spipo21G0011600, Spipo7G0003500, Spipo0G0017300, Spipo2G0013200, Spipo4G0033900, Spipo12G0012600, Spipo17G0023600, Spipo14G0053600, Spipo4G0013400, Spipo7G0046900, Spipo7G0043500, Spipo18G0032500, Spipo0G0109800, Spipo14G0047300, Spipo0G0157300, Spipo17G0002300, Spipo29G0006500, Spipo2G0071000, Spipo6G0048100, Spipo8G0024100, Spipo29G0025400, Spipo0G0024600,
Spipo27G0014900, Spipo23G0021400, Spipo14G0045000, Spipo21G0042400, Spipo28G0024900, Spipo2G0094600, Spipo0G0023000, Spipo24G0018300, Spipo7G0052100, Spipo1G0017500, Spipo17G0013200, Spipo17G0022700, Spipo0G0044700, Spipo2G0024100, Spipo6G0026400, Spipo2G0049000, Spipo4G0049200, Spipo0G0066600, Spipo8G0016100, Spipo10G0041400, Spipo5G0041900, Spipo6G0059400, Spipo0G0106500, Spipo21G0036700, Spipo29G0029000,
Spipo3G0064800, Spipo21G0024600, Spipo17G0029000, Spipo9G0064700, Spipo13G0045000, Spipo21G0034600, Spipo22G0010100, Spipo3G0032700, Spipo26G0017700, Spipo8G0023300, Spipo0G0121500, Spipo22G0023300, Spipo29G0021600, Spipo9G0060000, Spipo5G0056400, Spipo2G0047300, Spipo1G0121600, Spipo2G0061100, Spipo22G0034200, Spipo27G0002500, Spipo6G0058500, Spipo4G0095000, Spipo0G0108200, Spipo12G0063500, Spipo24G0017900,
Spipo11G0027300, Spipo25G0017000, Spipo0G0159400, Spipo15G0017100, Spipo16G0054500, Spipo2G0052000, Spipo24G0011900, Spipo18G0000400, Spipo0G0004300, Spipo17G0010300, Spipo15G0046100, Spipo15G0016800, Spipo3G0077900, Spipo20G0025900, Spipo13G0049100, Spipo16G0009500, Spipo23G0038000, Spipo28G0017000, Spipo0G0107600, Spipo2G0079800, Spipo3G0047300, Spipo18G0031700, Spipo13G0014900, Spipo4G0012000, Spipo0G0001500,
Spipo3G0013500, Spipo29G0018000, Spipo28G0026800, Spipo14G0021600, Spipo13G0030900, Spipo19G0030900, Spipo27G0000400, Spipo2G0013600, Spipo25G0008300, Spipo3G0098100, Spipo10G0024900, Spipo3G0071200, Spipo0G0070300, Spipo22G0038400, Spipo27G0000100, Spipo3G0041100, Spipo5G0021800, Spipo6G0066400, Spipo22G0021800, Spipo4G0112500, Spipo5G0064800, Spipo5G0016500, Spipo3G0038700, Spipo9G0063000, Spipo25G0006700,
Spipo14G0017700, Spipo6G0057700, Spipo14G0043200, Spipo26G0029500, Spipo26G0007100, Spipo0G0087800, Spipo1G0047700, Spipo10G0033800, Spipo24G0024600, Spipo5G0013400, Spipo3G0018800, Spipo24G0013700, Spipo12G0041800, Spipo16G0049200, Spipo12G0062400, Spipo0G0012900, Spipo23G0043800, Spipo0G0089700, Spipo1G0079500, Spipo27G0009300, Spipo18G0034500, Spipo10G0053500, Spipo23G0023100, Spipo7G0031600, Spipo4G0066500,
Spipo1G0118300, Spipo29G0022000, Spipo5G0007800, Spipo9G0025400, Spipo11G0038600, Spipo8G0034400, Spipo0G0059100, Spipo28G0009700, Spipo16G0042000, Spipo21G0018400, Spipo0G0028100, Spipo3G0106200, Spipo20G0004600, Spipo10G0036100, Spipo10G0029400, Spipo27G0019700, Spipo5G0055100, Spipo0G0010300, Spipo21G0040500, Spipo17G0021000, Spipo8G0019600, Spipo18G0017600, Spipo6G0068900, Spipo21G0017600, Spipo5G0013300,
Spipo3G0054800, Spipo20G0036500, Spipo8G0047700, Spipo22G0020200, Spipo30G0006300, Spipo4G0052800, Spipo17G0043100, Spipo28G0004300, Spipo2G0093300, Spipo10G0015200, Spipo0G0103100, Spipo15G0040300, Spipo16G0041900, Spipo10G0009900, Spipo0G0094100, Spipo2G0021900, Spipo4G0019600, Spipo3G0067300, Spipo31G0003800, Spipo10G0025800, Spipo31G0001600, Spipo20G0003100, Spipo2G0016200, Spipo7G0056300, Spipo24G0009800,
Spipo27G0001300, Spipo23G0004600, Spipo17G0011000, Spipo16G0040500, Spipo16G0013700, Spipo29G0029400, Spipo18G0024500, Spipo5G0016900, Spipo4G0009500, Spipo10G0039900, Spipo4G0034300, Spipo7G0000100, Spipo3G0004900, Spipo8G0042500, Spipo20G0001700, Spipo2G0050500, Spipo19G0020500, Spipo2G0114800, Spipo23G0007100, Spipo7G0025200, Spipo9G0049600, Spipo16G0026800, Spipo3G0088000, Spipo24G0016000, Spipo19G0005000,
Spipo6G0029100, Spipo21G0029300, Spipo4G0042100, Spipo28G0012500, Spipo7G0028300, Spipo7G0046800, Spipo8G0011200, Spipo3G0014500, Spipo4G0025000, Spipo12G0019200, Spipo10G0032400, Spipo20G0005000, Spipo30G0003600, Spipo2G0105800, Spipo16G0044700, Spipo2G0023600, Spipo14G0053400, Spipo12G0004600, Spipo25G0002600, Spipo9G0028400, Spipo22G0000900, Spipo31G0006300, Spipo0G0058700, Spipo20G0002100, Spipo3G0006200,
Spipo13G0029400, Spipo4G0055600, Spipo5G0028200, Spipo8G0004600, Spipo2G0095200, Spipo8G0002800, Spipo5G0014200, Spipo24G0002600, Spipo8G0001800, Spipo12G0055200, Spipo7G0021500, Spipo1G0079000, Spipo14G0034700, Spipo9G0011300, Spipo7G0050700, Spipo14G0046400, Spipo15G0024600, Spipo7G0001600, Spipo4G0000100, Spipo3G0040700, Spipo10G0008300, Spipo5G0000300, Spipo28G0015200, Spipo6G0015300, Spipo20G0002000,
Spipo2G0004700, Spipo3G0106900, Spipo12G0013800, Spipo20G0004800, Spipo3G0066900, Spipo3G0074900, Spipo2G0098000, Spipo4G0002600, Spipo14G0016600, Spipo2G0016700, Spipo26G0025800, Spipo2G0116500, Spipo8G0008400, Spipo0G0176300, Spipo8G0051400, Spipo32G0010300, Spipo1G0115900, Spipo16G0003500, Spipo9G0031900, Spipo10G0030400, Spipo24G0013900, Spipo19G0013100, Spipo23G0036900, Spipo1G0122400, Spipo3G0073800,
Spipo4G0077600, Spipo4G0106100, Spipo17G0039800, Spipo20G0029300, Spipo19G0016000, Spipo1G0103100, Spipo8G0032700, Spipo13G0057100, Spipo32G0010200, Spipo23G0008500, Spipo13G0046400, Spipo9G0067600, Spipo8G0040700, Spipo22G0021500, Spipo9G0036700, Spipo6G0042000, Spipo0G0017100, Spipo13G0034900, Spipo0G0173200, Spipo24G0029000, Spipo11G0007100, Spipo2G0026200, Spipo13G0048100, Spipo3G0032500, Spipo17G0015300,
Spipo13G0021700, Spipo32G0002500, Spipo9G0058000, Spipo0G0094900, Spipo0G0132700, Spipo4G0104800, Spipo17G0033800, Spipo3G0107600, Spipo0G0145400, Spipo2G0062000, Spipo0G0180000, Spipo16G0027900, Spipo8G0067900, Spipo9G0007600, Spipo1G0016800, Spipo4G0024600, Spipo4G0087800, Spipo30G0007600, Spipo4G0083500, Spipo14G0036500, Spipo2G0089400, Spipo13G0017200, Spipo14G0029900, Spipo29G0023300, Spipo6G0017200,
Spipo8G0005800, Spipo12G0000800, Spipo3G0107300, Spipo0G0167600, Spipo2G0007300, Spipo29G0012200, Spipo24G0015700, Spipo4G0008100, Spipo9G0066800, Spipo10G0011000, Spipo3G0067400, Spipo26G0021800, Spipo9G0028500, Spipo20G0028400, Spipo30G0004300, Spipo6G0036000, Spipo3G0083700, Spipo12G0006800, Spipo2G0064900, Spipo26G0009400, Spipo26G0021100, Spipo8G0041700, Spipo0G0063700, Spipo27G0006600, Spipo4G0027100,
Spipo3G0022200, Spipo12G0008400, Spipo22G0013400, Spipo2G0065600, Spipo25G0016000, Spipo0G0063000, Spipo7G0036300, Spipo5G0002400, Spipo18G0031100, Spipo28G0006900, Spipo2G0084800, Spipo13G0032700, Spipo27G0020500, Spipo10G0055700, Spipo3G0078300, Spipo1G0064700, Spipo8G0063600, Spipo7G0018700, Spipo8G0031700, Spipo2G0045600, Spipo0G0084300, Spipo5G0009600, Spipo6G0023300, Spipo14G0019800, Spipo19G0015200,
Spipo12G0017600, Spipo8G0018000, Spipo1G0036700, Spipo10G0052400, Spipo15G0001100, Spipo1G0120800, Spipo0G0046200, Spipo3G0037100, Spipo14G0041900, Spipo4G0020100, Spipo15G0034900, Spipo2G0051700, Spipo0G0006400, Spipo20G0010400, Spipo21G0008800, Spipo28G0013400, Spipo1G0040800, Spipo2G0064300, Spipo24G0004600, Spipo12G0011700, Spipo0G0067600, Spipo15G0041900, Spipo0G0166500, Spipo8G0060400, Spipo2G0091400,
Spipo9G0058600, Spipo18G0000200, Spipo14G0037600, Spipo12G0009300, Spipo3G0008500, Spipo9G0009100, Spipo26G0011600, Spipo11G0019400, Spipo32G0001800, Spipo29G0026700, Spipo27G0012800, Spipo13G0058000, Spipo15G0026100, Spipo0G0133000, Spipo2G0029600, Spipo3G0024500, Spipo2G0091300, Spipo31G0004000, Spipo18G0022900, Spipo6G0045800, Spipo0G0148400, Spipo24G0007700, Spipo0G0145000, Spipo0G0011900, Spipo18G0037300,
Spipo16G0050100, Spipo16G0048300, Spipo13G0008200, Spipo6G0024300, Spipo8G0022300, Spipo4G0044600, Spipo18G0030100, Spipo25G0004400, Spipo4G0090100, Spipo23G0023200, Spipo5G0050200, Spipo7G0027600, Spipo4G0023600, Spipo2G0102400, Spipo0G0099300, Spipo6G0077400, Spipo11G0041600, Spipo2G0079200, Spipo7G0013000, Spipo30G0008700, Spipo11G0056700, Spipo14G0046100, Spipo5G0042500, Spipo0G0060300, Spipo2G0086900,
Spipo12G0005600, Spipo3G0079600, Spipo2G0004300, Spipo15G0025100, Spipo2G0010800, Spipo13G0007600, Spipo12G0059000, Spipo28G0003300, Spipo16G0042700, Spipo6G0053300, Spipo2G0094300, Spipo17G0019900, Spipo13G0002000, Spipo27G0001400, Spipo4G0010200, Spipo16G0004100, Spipo6G0069600, Spipo9G0040900, Spipo8G0061500, Spipo7G0018800, Spipo2G0100200, Spipo0G0189600, Spipo16G0004200, Spipo2G0031200, Spipo5G0044000,
Spipo0G0057900, Spipo8G0002200, Spipo3G0093400, Spipo16G0052500, Spipo24G0009200, Spipo21G0027800, Spipo13G0013900, Spipo19G0033600, Spipo2G0033600, Spipo2G0103900, Spipo13G0031300, Spipo9G0045100, Spipo0G0139100, Spipo0G0163800, Spipo13G0014700, Spipo11G0048000, Spipo27G0018300, Spipo1G0097900, Spipo13G0026400, Spipo31G0011400, Spipo1G0103000, Spipo0G0042100, Spipo1G0121900, Spipo8G0044800, Spipo21G0013100,
Spipo12G0004400, Spipo7G0047900, Spipo23G0019500, Spipo1G0011700, Spipo0G0171100, Spipo17G0011900, Spipo13G0053300, Spipo0G0100400, Spipo13G0006100, Spipo4G0021900, Spipo15G0040400, Spipo17G0026200, Spipo16G0010700, Spipo4G0088000, Spipo12G0064100, Spipo5G0035600, Spipo4G0020400, Spipo1G0062600, Spipo16G0006300, Spipo5G0070100, Spipo13G0009500, Spipo0G0142000, Spipo3G0030600, Spipo23G0038600, Spipo8G0003500,
Spipo1G0072600, Spipo8G0025800, Spipo4G0072700, Spipo27G0017000, Spipo9G0037500, Spipo0G0177100, Spipo19G0023200, Spipo5G0039300, Spipo24G0005100, Spipo2G0120400, Spipo12G0060900, Spipo19G0001400, Spipo16G0003300, Spipo4G0078500, Spipo11G0059200, Spipo3G0079900, Spipo21G0015400, Spipo8G0038200, Spipo14G0040100, Spipo11G0029300, Spipo25G0017700, Spipo28G0007700, Spipo16G0047200, Spipo20G0016200, Spipo15G0008100,
Spipo7G0049000, Spipo0G0082800, Spipo8G0051300, Spipo15G0012000, Spipo3G0053800, Spipo22G0025900, Spipo1G0074200, Spipo0G0159300, Spipo10G0023500, Spipo2G0125800, Spipo21G0020200, Spipo15G0014000, Spipo1G0109900, Spipo25G0001600, Spipo13G0056800, Spipo27G0012000, Spipo0G0144900, Spipo5G0047700, Spipo3G0042500, Spipo3G0044200, Spipo20G0020300, Spipo12G0047400, Spipo18G0027800, Spipo22G0010000, Spipo0G0130300,
Spipo10G0023800, Spipo13G0014800, Spipo19G0033400, Spipo0G0173600, Spipo4G0083400, Spipo2G0106100, Spipo7G0069000, Spipo13G0046900, Spipo19G0038300, Spipo3G0030300, Spipo17G0014000, Spipo13G0057400, Spipo0G0026600, Spipo22G0039100, Spipo0G0017900, Spipo1G0027000, Spipo19G0023000, Spipo16G0008100, Spipo13G0045400, Spipo0G0110000, Spipo17G0014300, Spipo0G0157400, Spipo1G0089600, Spipo1G0124400, Spipo13G0019500,
Spipo9G0069000, Spipo8G0001100, Spipo3G0080600, Spipo29G0019600, Spipo5G0030200, Spipo4G0068400, Spipo4G0020300, Spipo7G0041000, Spipo0G0169900, Spipo2G0070000, Spipo19G0007500, Spipo0G0071900, Spipo8G0003300, Spipo0G0084700, Spipo27G0000500, Spipo8G0026200, Spipo15G0010000, Spipo6G0025900, Spipo12G0020600, Spipo25G0003000, Spipo24G0022900, Spipo11G0029500, Spipo0G0014600, Spipo9G0023900, Spipo18G0017100,
Spipo10G0019800, Spipo7G0022700, Spipo5G0037100, Spipo3G0025900, Spipo18G0023500, Spipo13G0009000, Spipo19G0014900, Spipo12G0000700, Spipo18G0016200, Spipo3G0065700, Spipo4G0030200, Spipo1G0035700, Spipo1G0092900, Spipo22G0029200, Spipo28G0000100, Spipo27G0004200, Spipo1G0114800, Spipo1G0002200, Spipo18G0020600, Spipo1G0089800, Spipo8G0051800, Spipo16G0039700, Spipo27G0021500, Spipo19G0007800, Spipo2G0017900,
Spipo14G0040400, Spipo3G0067500, Spipo0G0144600, Spipo9G0011200, Spipo0G0059600, Spipo4G0059400, Spipo31G0004600, Spipo2G0054800, Spipo16G0041400, Spipo27G0010600, Spipo9G0060500, Spipo12G0004800, Spipo0G0003800, Spipo0G0013900, Spipo12G0036800, Spipo17G0028500, Spipo4G0072400, Spipo9G0036100, Spipo12G0039500, Spipo3G0055000, Spipo7G0023800, Spipo1G0023300, Spipo0G0164800, Spipo3G0057800, Spipo4G0059200,
Spipo19G0008000, Spipo19G0010800, Spipo13G0036100, Spipo17G0039500, Spipo14G0040700, Spipo0G0179800, Spipo2G0049800, Spipo15G0014100, Spipo15G0002400, Spipo26G0024400, Spipo19G0036300, Spipo16G0012100, Spipo24G0012100, Spipo11G0059600, Spipo0G0011800, Spipo4G0010900, Spipo0G0139200, Spipo0G0080900, Spipo4G0112600, Spipo5G0046300, Spipo5G0011100, Spipo13G0014500, Spipo19G0029000, Spipo1G0015100, Spipo0G0164600,
Spipo8G0068100, Spipo4G0066100, Spipo2G0048500, Spipo10G0001800, Spipo17G0014100, Spipo13G0044900, Spipo5G0068400, Spipo3G0100200, Spipo24G0013400, Spipo1G0112000, Spipo24G0013000, Spipo19G0032600, Spipo4G0004700, Spipo2G0096500, Spipo11G0016900, Spipo0G0049900, Spipo2G0027800, Spipo14G0035100, Spipo7G0047000, Spipo3G0009400, Spipo17G0046600, Spipo14G0049800, Spipo0G0130200, Spipo8G0036300, Spipo21G0043700,
Spipo22G0038100, Spipo2G0124700, Spipo4G0031400, Spipo11G0035400, Spipo9G0066200, Spipo0G0085200, Spipo30G0001100, Spipo16G0003700, Spipo30G0011000, Spipo24G0012700, Spipo24G0006000, Spipo1G0024200, Spipo30G0010400, Spipo19G0012800, Spipo12G0023000, Spipo0G0080800, Spipo21G0016500, Spipo13G0033900, Spipo5G0020900, Spipo6G0056600, Spipo9G0043200, Spipo17G0035400, Spipo15G0031900, Spipo3G0093600, Spipo4G0038700,
Spipo28G0007000, Spipo23G0018800, Spipo12G0059300, Spipo1G0094600, Spipo9G0018600, Spipo0G0187100, Spipo9G0056100, Spipo6G0008300, Spipo20G0037900, Spipo0G0024300, Spipo18G0018200, Spipo7G0066400, Spipo5G0037400, Spipo27G0004900, Spipo0G0124500, Spipo3G0030200, Spipo2G0070400, Spipo4G0044400, Spipo5G0015800, Spipo7G0048600, Spipo25G0009900, Spipo2G0055300, Spipo8G0036000, Spipo24G0029900, Spipo8G0037700,
Spipo13G0049200, Spipo0G0070500, Spipo5G0020400, Spipo0G0054100, Spipo12G0031700, Spipo21G0038300, Spipo14G0004800, Spipo18G0038000, Spipo23G0035700, Spipo1G0098800, Spipo12G0015000, Spipo28G0006200, Spipo0G0100700, Spipo13G0049300, Spipo20G0009500, Spipo12G0031800, Spipo2G0022700, Spipo13G0047100, Spipo11G0027200, Spipo3G0024400, Spipo9G0065800, Spipo0G0081200, Spipo12G0029400, Spipo6G0000200, Spipo0G0140800,
Spipo19G0033900, Spipo1G0061600, Spipo28G0002300, Spipo14G0034100, Spipo6G0011800, Spipo7G0037200, Spipo29G0010200, Spipo14G0044200, Spipo9G0013400, Spipo30G0014200, Spipo23G0027600, Spipo29G0016000, Spipo1G0029000, Spipo3G0090600, Spipo21G0020400, Spipo1G0119000, Spipo16G0050800, Spipo7G0033700, Spipo20G0034700, Spipo9G0031400, Spipo12G0007300, Spipo2G0030300, Spipo4G0100000, Spipo5G0042100, Spipo7G0032200,
Spipo0G0054200, Spipo24G0026700, Spipo6G0033400, Spipo13G0051800, Spipo28G0025400, Spipo11G0012600, Spipo10G0027600, Spipo5G0012200, Spipo9G0069100, Spipo22G0013900, Spipo9G0064500, Spipo9G0065300, Spipo0G0079300, Spipo1G0077500, Spipo20G0012100, Spipo3G0070900, Spipo8G0043700, Spipo3G0013200, Spipo23G0022200, Spipo25G0010900, Spipo14G0015000, Spipo14G0039500, Spipo9G0039900, Spipo1G0039600, Spipo11G0009700,
Spipo8G0003900, Spipo23G0040800, Spipo4G0065400, Spipo2G0023300, Spipo18G0012600, Spipo23G0034700, Spipo14G0043300, Spipo3G0078500, Spipo27G0007900, Spipo16G0032400, Spipo26G0005200, Spipo0G0149800, Spipo1G0068600, Spipo4G0111900, Spipo25G0003100, Spipo11G0000800, Spipo11G0064300, Spipo4G0021300, Spipo22G0030200, Spipo29G0016300, Spipo18G0009100, Spipo19G0022700, Spipo9G0025100, Spipo17G0030600, Spipo27G0009700,
Spipo2G0024700, Spipo6G0066700, Spipo23G0043400, Spipo5G0041800, Spipo7G0019800, Spipo14G0001800, Spipo19G0022600, Spipo20G0006600, Spipo6G0014100, Spipo0G0076200, Spipo6G0016500, Spipo4G0103200, Spipo9G0045700, Spipo11G0024100, Spipo11G0063600, Spipo30G0001300, Spipo13G0040000, Spipo11G0028000, Spipo4G0034700, Spipo27G0005100, Spipo23G0042400, Spipo25G0019800, Spipo5G0045100, Spipo0G0159000, Spipo22G0001500,
Spipo6G0063000, Spipo29G0007600, Spipo11G0051400, Spipo5G0032000, Spipo15G0027600, Spipo12G0036100, Spipo6G0021700, Spipo12G0007200, Spipo4G0091000, Spipo14G0015600, Spipo19G0021600, Spipo5G0059000, Spipo10G0029800, Spipo2G0030000, Spipo3G0105000, Spipo15G0012100, Spipo3G0015900, Spipo9G0065600, Spipo0G0109700, Spipo1G0070500, Spipo13G0043300, Spipo0G0160500, Spipo13G0054100, Spipo23G0002700, Spipo16G0029000,
Spipo6G0035900, Spipo9G0041000, Spipo6G0065900, Spipo11G0046000, Spipo10G0012500, Spipo4G0003500, Spipo6G0070300, Spipo31G0005900, Spipo11G0011700, Spipo15G0042200, Spipo14G0025700, Spipo4G0087300, Spipo4G0066400, Spipo5G0041000, Spipo4G0039400, Spipo10G0052900, Spipo0G0161800, Spipo17G0000600, Spipo17G0041500, Spipo12G0025400, Spipo23G0032800, Spipo5G0072000, Spipo11G0061700, Spipo16G0014800, Spipo20G0019100,
Spipo0G0012700, Spipo3G0011300, Spipo10G0001900, Spipo23G0034800, Spipo17G0023300, Spipo11G0054400, Spipo14G0056100, Spipo5G0029400, Spipo9G0063200, Spipo10G0033900, Spipo13G0056900, Spipo29G0028000, Spipo17G0013600, Spipo15G0020800, Spipo16G0026400, Spipo6G0013200, Spipo2G0077100, Spipo4G0011200, Spipo0G0173100, Spipo29G0025500, Spipo12G0019000, Spipo0G0003400, Spipo3G0092700, Spipo0G0038000, Spipo20G0031400,
Spipo16G0048500, Spipo6G0057800, Spipo24G0023700, Spipo0G0065600, Spipo1G0083000, Spipo2G0123500, Spipo26G0003700, Spipo3G0060200, Spipo2G0116100, Spipo13G0040400, Spipo21G0030000, Spipo2G0026800, Spipo13G0011200, Spipo8G0034200, Spipo24G0000500, Spipo20G0001900, Spipo26G0017600, Spipo3G0057500, Spipo8G0003200, Spipo23G0030600, Spipo32G0011800, Spipo16G0047500, Spipo22G0019100, Spipo10G0024500, Spipo3G0007000,
Spipo10G0045700, Spipo0G0159100, Spipo0G0065700, Spipo29G0030200, Spipo5G0056800, Spipo20G0008400, Spipo5G0046200, Spipo9G0051500, Spipo0G0075200, Spipo26G0013700, Spipo14G0043700, Spipo4G0010600, Spipo3G0007700, Spipo19G0027600, Spipo0G0129700, Spipo30G0014100, Spipo0G0169000, Spipo5G0031200, Spipo15G0002900, Spipo7G0047500, Spipo16G0007100, Spipo14G0025000, Spipo2G0113400, Spipo3G0046700, Spipo3G0076100,
Spipo17G0009800, Spipo0G0071400, Spipo28G0003400, Spipo11G0058900, Spipo0G0109900, Spipo29G0026600, Spipo14G0031300, Spipo7G0012100, Spipo18G0010600, Spipo0G0014900, Spipo4G0008000, Spipo3G0102100, Spipo0G0040300, Spipo13G0002600, Spipo13G0033100, Spipo20G0015300, Spipo0G0037000, Spipo4G0073900, Spipo4G0003000, Spipo13G0020700, Spipo18G0031400, Spipo4G0009800, Spipo19G0012300, Spipo0G0030600, Spipo22G0002900,
Spipo10G0040600, Spipo18G0025100, Spipo3G0049800, Spipo2G0066600, Spipo26G0027500, Spipo15G0041700, Spipo15G0006000, Spipo0G0188200, Spipo5G0012800, Spipo12G0015700, Spipo23G0040900, Spipo32G0002600, Spipo27G0003600, Spipo5G0020500, Spipo19G0011800, Spipo3G0068900, Spipo22G0007900, Spipo13G0025700, Spipo0G0022200, Spipo13G0013500, Spipo32G0005900, Spipo2G0003200, Spipo3G0058500, Spipo16G0054300, Spipo12G0050100,
Spipo12G0013200, Spipo5G0048000, Spipo10G0002900, Spipo2G0122000, Spipo5G0028300, Spipo28G0000200, Spipo0G0128900, Spipo9G0032700, Spipo0G0153300, Spipo11G0059400, Spipo9G0029600, Spipo0G0057800, Spipo3G0017600, Spipo4G0025800, Spipo0G0098300, Spipo4G0011400, Spipo6G0040900, Spipo11G0040800, Spipo4G0039200, Spipo4G0029800, Spipo10G0045800, Spipo19G0004000, Spipo9G0005700, Spipo18G0013100, Spipo0G0106100,
Spipo13G0048700, Spipo2G0023100, Spipo14G0002900, Spipo3G0096500, Spipo0G0016800, Spipo2G0081900, Spipo21G0033900, Spipo20G0001500, Spipo0G0174700, Spipo9G0038300, Spipo2G0034300, Spipo1G0032200, Spipo18G0025300, Spipo1G0031900, Spipo25G0008000, Spipo27G0002200, Spipo17G0047200, Spipo3G0040300, Spipo26G0029400, Spipo3G0100300, Spipo0G0064000, Spipo0G0074400, Spipo3G0066300, Spipo17G0005700, Spipo6G0020900,
Spipo6G0066800, Spipo13G0046800, Spipo28G0000500, Spipo6G0022600, Spipo9G0062800, Spipo2G0053900, Spipo20G0003300, Spipo11G0034500, Spipo0G0007000, Spipo12G0044900, Spipo4G0006500, Spipo22G0022700, Spipo8G0022200, Spipo0G0178400, Spipo16G0025100, Spipo20G0032300, Spipo14G0021100, Spipo0G0063800, Spipo2G0114600, Spipo4G0112300, Spipo3G0086800, Spipo0G0181100, Spipo8G0043600, Spipo0G0143700, Spipo4G0069300,
Spipo0G0169400, Spipo29G0015900, Spipo6G0028500, Spipo30G0014600, Spipo19G0034900, Spipo10G0042700, Spipo31G0004100, Spipo19G0036400, Spipo0G0078100, Spipo13G0050500, Spipo16G0055300, Spipo17G0038900, Spipo3G0050200, Spipo14G0057100, Spipo16G0022600, Spipo24G0007400, Spipo27G0001500, Spipo1G0060700, Spipo0G0111700, Spipo2G0062500, Spipo2G0091700, Spipo9G0007200, Spipo10G0030800, Spipo7G0051600, Spipo7G0065600,
Spipo29G0020300, Spipo5G0012900, Spipo2G0112200, Spipo3G0111500, Spipo11G0031000, Spipo9G0027800, Spipo22G0036800, Spipo16G0056200, Spipo11G0054600, Spipo28G0005800, Spipo15G0037200, Spipo20G0020100, Spipo1G0028900, Spipo0G0151900, Spipo4G0008300, Spipo26G0018700, Spipo7G0035400, Spipo22G0039000, Spipo8G0048500, Spipo19G0021000, Spipo31G0010200, Spipo23G0007300, Spipo8G0017200, Spipo4G0005500, Spipo8G0065200,
Spipo4G0048600, Spipo8G0038900, Spipo1G0101200, Spipo9G0068600, Spipo9G0055600, Spipo25G0009400, Spipo12G0002500, Spipo8G0017400, Spipo3G0004700, Spipo12G0045700, Spipo0G0189500, Spipo0G0057200, Spipo18G0023000, Spipo19G0013500, Spipo1G0032500, Spipo3G0076900, Spipo13G0011400, Spipo0G0165600, Spipo28G0004100, Spipo5G0016000, Spipo6G0018000, Spipo1G0020300, Spipo20G0026500, Spipo4G0106800, Spipo10G0053400,
Spipo6G0012200, Spipo11G0025300, Spipo29G0021900, Spipo6G0024700, Spipo15G0028900, Spipo0G0040800, Spipo1G0031600, Spipo6G0019600, Spipo8G0026700, Spipo1G0065700, Spipo7G0010200, Spipo15G0020200, Spipo12G0063600, Spipo0G0019100, Spipo3G0017500, Spipo22G0036400, Spipo15G0008500, Spipo22G0014500, Spipo30G0011900, Spipo1G0116500, Spipo1G0000800, Spipo5G0020300, Spipo9G0047700, Spipo5G0033400, Spipo0G0063100,
Spipo0G0139300, Spipo26G0008200, Spipo0G0173500, Spipo6G0022400, Spipo11G0062100, Spipo4G0063100, Spipo8G0018300, Spipo0G0151100, Spipo20G0019200, Spipo0G0078400, Spipo2G0050800, Spipo19G0022100, Spipo7G0054300, Spipo3G0051800, Spipo15G0011500, Spipo11G0026300, Spipo14G0031800, Spipo3G0107000, Spipo21G0040000, Spipo24G0009100, Spipo0G0136400, Spipo1G0048100, Spipo17G0033900, Spipo13G0004300, Spipo0G0132200,
Spipo8G0072100, Spipo3G0061700, Spipo2G0079700, Spipo0G0149700, Spipo26G0015200, Spipo0G0158200, Spipo18G0015700, Spipo1G0058800, Spipo3G0070000, Spipo30G0014800, Spipo2G0009200, Spipo3G0104100, Spipo0G0141300, Spipo13G0050000
